EMBL GEMs Saccharomonospora xinjiangensis XJ 54, a genome-scale metabolic model of Saccharomonospora xinjiangensis XJ 54: subsystems with one or two reactions
The model file names no subsystems; reactions are grouped by the subsystem or pathway that their identifiers have in BiGG, VMH, KEGG or MetaCyc, so a group may be only a fragment of its pathway.

Benzoate degradation
1. 3-oxoadipyl-CoA thiolase, EC 2.3.1.174
   CoA + 3-Oxoadipyl-CoA -> Acetyl-CoA + Succinyl-CoA  (cytosol)
   Genes: WP_006237034.1

Aminosugars metabolism
1. Phosphoacetylglucosamine mutase, EC 5.4.2.3
   N-Acetyl-D-glucosamine 6-phosphate <-> N-Acetyl-D-glucosamine 1-phosphate  (cytosol)
   Genes: WP_006237965.1

Propanoate metabolism
1. Acetyl-CoA synthase (propionate), EC 6.2.1.17
   ATP + CoA + Propionate (n-C3:0) -> AMP + Propanoyl-CoA + Diphosphate  (cytosol)
   Genes: WP_006236872.1 or WP_006238858.1 or WP_006240382.1
2. Propionyl-CoA carboxylase, EC 6.4.1.3
   ATP + Bicarbonate + Propanoyl-CoA -> ADP + H+ + (S)-Methylmalonyl-CoA + Phosphate  (cytosol)
   Genes: (WP_006236567.1 and WP_006236568.1) or (WP_006236567.1 and WP_006239471.1) or (WP_006236568.1 and WP_006237799.1)

Nucleotide Metabolism
1. Adenylate kinase (Inorganic triphosphate), EC 2.7.4.3
   AMP + Inorganic triphosphate <-> ADP + Diphosphate  (cytosol)
   Genes: WP_006237986.1
2. CTP synthase  NH3, EC 6.3.4.2
   ATP + Ammonium + UTP -> ADP + CTP + 2 H+ + Phosphate  (cytosol)
   Genes: WP_006240025.1

Purine synthesis
1. Adenosine kinase
   Adenosine + GTP -> AMP + GDP + H+  (cytosol)
   Genes: WP_040922457.1
2. Adenosine kinase
   Adenosine + DGTP -> AMP + DGDP + H+  (cytosol)
   Genes: WP_040922457.1

Thiamine metabolism
1. 4 amino 5 hydroxymethyl 2 methylpyrimidine synthetase
   5-amino-1-(5-phospho-D-ribosyl)imidazole + 2 H+ -> 4-Amino-5-hydroxymethyl-2-methylpyrimidine + Glycolaldehyde + Phosphate  (cytosol)
   Genes: WP_006239009.1

IMP Biosynthesis
1. Phosphoribosylaminoimidazole carboxylase, EC 4.1.1.21
   5-amino-1-(5-phospho-D-ribosyl)imidazole + CO2 <-> 5-amino-1-(5-phospho-D-ribosyl)imidazole-4-carboxylate + H+  (cytosol)
   Genes: (WP_006237781.1 and WP_006239414.1) or (WP_006237781.1 and WP_050986913.1)

Ubiquinone Biosynthesis
1. S-adenosylmethione:2-demthylmenaquinone methyltransferase (menaquinone 8)
   2-Demethylmenaquinone 8 + S-Adenosyl-L-methionine + H+ -> S-Adenosyl-L-homocysteine + Menaquinol 8  (cytosol)
   Genes: WP_006238109.1

ATP-driven transport
1. L-arginine transport via ABC system, EC 3.6.3.21
   ATP [cytosol] + H2O [cytosol] + L-Arginine [extracellular space] -> ADP [cytosol] + L-Arginine [cytosol] + H+ [cytosol] + Phosphate [cytosol]
   Genes: WP_006238556.1 and WP_006238557.1 and WP_006238558.1
2. Raffinose transport via ABC system (import)
   ATP [cytosol] + H2O [cytosol] + Raffinose [extracellular space] -> ADP [cytosol] + H+ [cytosol] + Phosphate [cytosol] + Raffinose [cytosol]
   Genes: WP_006237166.1 and WP_006237167.1 and WP_006237168.1

Urea cycle/amino group metabolism
1. Arginase, EC 3.5.3.1
   L-Arginine + H2O -> Ornithine + Urea  (cytosol)
   Genes: WP_006237431.1

Glycine, serine and threonine metabolism
1. Betaine-aldehyde dehydrogenase, EC 1.2.1.8
   Betaine aldehyde + H2O + NAD+ -> Glycine betaine + 2 H+ + NADH  (cytosol)
   Genes: WP_006236531.1 or WP_006239337.1
2. Glycine-cleavage complex, EC 1.4.4.2
   Glycine + H+ + Lipoylprotein -> CO2 + S Aminomethyldihydrolipoylprotein  (cytosol)
   Genes: WP_006237013.1

Alternate Carbon and Nitrogen source, Amines and Polyamines Metabolism
1. Betaine-aldehyde dehydrogenase, EC 1.2.1.8
   Betaine aldehyde + H2O + NADP+ -> Glycine betaine + 2 H+ + NADPH  (cytosol)
   Genes: WP_006236531.1

Cellulose Metabolism
1. Celluase
   2 H2O + Cellulose (n=6 repeating units) -> 3 Cellobiose  (cytosol)

Other Amino Acid Metabolism
1. Choline dehydrogenase, EC 1.1.1.1
   Choline + NAD+ -> Betaine aldehyde + H+ + NADH  (cytosol)
   Genes: WP_006239338.1
2. G glutamyltransferase, EC 2.3.2.2
   L-Alanine + Reduced glutathione -> Cys-Gly + 5 L Glutamyl L alanine  (cytosol)

Methanogenesis
1. CODH2r
   H2O + 2 Ferredoxin (oxidized) 2[4Fe-4S] + Carbon monoxide -> CO2 + 2 H+ + 2 Ferredoxin (reduced) 2[4Fe-4S]  (cytosol)
   Genes: WP_006237883.1 and WP_006237884.1 and WP_006237885.1

Secondary transporters
1. 2-dehydro-3-deoxy-D-gluconate transport via proton symport, reversible
   2-Dehydro-3-deoxy-D-gluconate [extracellular space] + H+ [extracellular space] <-> 2-Dehydro-3-deoxy-D-gluconate [cytosol] + H+ [cytosol]
2. D sorbitol transport in via proton symport
   H+ [extracellular space] + D-Sorbitol [extracellular space] -> H+ [cytosol] + D-Sorbitol [cytosol]

Purine metabolism
1. Deoxyguanosine kinase, EC 2.7.1.113, 2.7.1.145, 2.7.1.74
   ATP + Deoxyguanosine -> ADP + DGMP + H+  (cytosol)
2. Nucleoside diphosphate kinase  ATPIDP, EC 2.7.4.6
   ATP + IDP -> ADP + ITP  (cytosol)
   Genes: WP_006237093.1

Folate biosynthesis
1. Dihydroneopterin aldolase
   Dihydroneopterin -> Glycolaldehyde + 2 Amino 4 hydroxy 6 hydroxymethyl 7 8 dihydropteridine  (cytosol)

UTP/CTP de novo Synthesis
1. DHORD3, EC 1.3.3.1
   (S)-Dihydroorotate + Menaquinone 6 <-> Orotate + Menaquinol 6  (cytosol)
   Genes: WP_006240062.1

Phenylacetyl-CoA pathway
1. 1,2-Dihydroxy-1,2-dihydrophenylacetyl-CoA Hydratase/Isomerase/Ketothiolase complex
   CoA + 2 H2O + 1,2-Dihydroxy-1,2-dihydrophenylacetyl-CoA -> (3S)-3-Hydroxyadipyl-CoA + Acetyl-CoA + H+ + H2  (cytosol)
   Genes: (WP_006237034.1 and WP_006239925.1 and WP_040922707.1) or (WP_006237034.1 and WP_006239925.1 and WP_085978652.1)

Riboflavin metabolism
1. GTP cyclohydrolase II
   GTP + 3 H2O -> Formate + 2 H+ + Diphosphate + 2 5 Diamino 6 hydroxy 4 5 phosphoribosylamino pyrimidine  (cytosol)
   Genes: WP_006236659.1
2. Diaminohydroxyphosphoribosylaminopyrimidine deaminase
   H+ + H2O + 2 5 Diamino 6 hydroxy 4 5 phosphoribosylamino pyrimidine -> 5-Amino-6-(5'-phosphoribosylamino)uracil + Ammonium  (cytosol)
   Genes: WP_085978672.1

Respiratory chain
1. FRDO, EC 1.18.1.2
   NADP+ + Reduced ferredoxin <-> H+ + NADPH + Oxidized ferredoxin  (cytosol)
   Genes: WP_006238085.1 and WP_006238086.1

One carbon pool by folate
1. Glycine cleavage complex, EC 2.1.2.10
   5,6,7,8-Tetrahydrofolate + S Aminomethyldihydrolipoylprotein -> 5,10-Methylenetetrahydrofolate + Ammonium + Dihydrolipolprotein  (cytosol)
   Genes: WP_006237012.1 or WP_006239539.1 or (WP_006237012.1 and WP_006240385.1)

Glucan Metabolism
1. Glucan hydrolysis by beta-1,4- and beta-1,3 glucosidase
   3 H2O + Beta-1,3/1,4-glucan (Barley, n=4, Glc beta1->3,4 Glc) -> 4 D-Glucose  (cytosol)
   Genes: WP_006240260.1
2. Glucan hydrolysis by beta-1,4- and beta-1,3 glucosidase
   5 H2O + Beta-1,3/1,4-glucan (Barley, n=6, Glc beta1->3,4 Glc) -> 6 D-Glucose  (cytosol)
   Genes: WP_006240260.1

Glyoxylate and dicarboxylate metabolism
1. Glycolate oxidase, EC 1.1.3.15
   Glycolate + O2 -> Glyoxylate + Hydrogen peroxide  (cytosol)
   Genes: WP_006237501.1 or WP_006238606.1 or WP_006239490.1
2. Glyoxylate oxidase
   Glyoxylate + H2O + NAD+ -> 2 H+ + NADH + Oxalate  (cytosol)
   Genes: WP_006237830.1

Calvin cycle/Pentose phosphate pathway
1. Glyoxalase I; Ni-dependent, EC 4.4.1.5
   (R)-S-Lactoylglutathione <-> Reduced glutathione + Methylglyoxal  (cytosol)
   Genes: WP_006240777.1

Terpenoid backbone biosynthesis
1. Hydroxymethylglutaryl-CoA lyase, EC 4.1.3.4
   Hydroxymethylglutaryl CoA -> Acetoacetate + Acetyl-CoA  (cytosol)
   Genes: WP_006237792.1

Channel-type facilitator
1. Potassium transport out via proton antiport
   Potassium [cytosol] + H+ [extracellular space] -> H+ [cytosol] + Potassium [extracellular space]
   Genes: WP_006236749.1 or WP_006236753.1 or WP_006236754.1 or WP_006236755.1 or WP_006236756.1 or WP_006236759.1
2. Nitrite transport, extracellular
   Nitrite [cytosol] -> Nitrite [extracellular space]
   Genes: WP_006237687.1

Laminarine Metabolism
1. Laminaribiase
   H2O + Laminaribiose -> 2 D-Glucose  (cytosol)
   Genes: WP_006240260.1

Fructose and mannose metabolism
1. Mannose 1 phosphate guanylyltransferase, EC 2.7.7.13
   GTP + H+ + D-Mannose 1-phosphate -> GDP-D-mannose + Diphosphate  (cytosol)
   Genes: WP_006237763.1
2. D sorbitol dehydrogenase  D fructose producing, EC 1.1.1.15
   NAD+ + D-Sorbitol -> D-Fructose + H+ + NADH  (cytosol)
   Genes: WP_006236910.1 or WP_006237550.1

Inositol phosphate metabolism
1. Myo Inositol 1 phosphate synthase, EC 5.5.1.4
   D-Glucose 6-phosphate -> 1D-myo-Inositol 1-phosphate  (cytosol)
   Genes: WP_006237228.1 or WP_006238514.1

Membrane bioenergetics
1. NADH dehydrogenase  Menaquinone 7  no proton
   H+ + NADH + Menaquinone 7 -> NAD+ + Menaquinol 7  (cytosol)
   Genes: WP_006237523.1
2. Nitrate reductase
   2 H+ [cytosol] + Nitrate [cytosol] + Menaquinol 7 [cytosol] -> H2O [cytosol] + Nitrite [cytosol] + 2 H+ [extracellular space] + Menaquinone 7 [cytosol]
   Genes: WP_006237688.1 and WP_050987002.1

NAD Metabolism
1. Nicotinate-mononucleotide adenylyltransferase, EC 6.3.5.1
   ATP + Deamino-NAD+ + L-Glutamine + H2O -> AMP + L-Glutamate + H+ + NAD+ + Diphosphate  (cytosol)
   Genes: WP_040922067.1
2. Nicotinamide ribonucleotide phosphohydrolase, EC 3.1.3.5
   H2O + NMN -> Phosphate + N Ribosylnicotinamide C11H15N2O5  (cytosol)

Nicotinate and nicotinamide metabolism
1. NAPRTase, EC 2.4.2.11
   H+ + Nicotinate + 5-Phospho-alpha-D-ribose 1-diphosphate -> Nicotinate D-ribonucleotide + Diphosphate  (cytosol)
   Genes: WP_006239605.1

Other
1. Ammomnium proton dissociation
   H+ + Ammonia <-> Ammonium  (cytosol)
   Genes: none (spontaneous)

Biomass and maintenance functions
1. Nucleoside-triphosphatase (ATP), EC 3.6.4.9
   ATP + H2O -> ADP + H+ + Phosphate  (cytosol)
   Genes: WP_006238587.1 or WP_006239014.1 or WP_006239442.1
2. ATP maintenance requirement, EC 3.6.1.15, 3.6.1.3, 3.6.1.5
   ATP + H2O -> ADP + H+ + Phosphate  (cytosol)
   Genes: none (spontaneous)

Glutathione metabolism
1. 5-Oxoproline amidohydrolase (ATP-hydrolysing) (ir), EC 3.5.2.9
   ATP + 2 H2O + 5-Oxoproline -> ADP + L-Glutamate + H+ + Phosphate  (cytosol)
   Genes: WP_006240216.1

Gluconeogenesis
1. Pyruvate dehydrogenase (lipoamide), EC 1.2.4.1
   H+ + Pyruvate + Lipoamide -> CO2 + S-Acetyldihydrolipoamide  (cytosol)
   Genes: WP_006236874.1 or WP_006237232.1 or (WP_006239173.1 and WP_040922654.1)
2. Pyruvate dehydrogenase (dihydrolipoamide) reversible, EC 2.3.1.12
   CoA + S-Acetyldihydrolipoamide <-> Acetyl-CoA + Dihydrolipoamide  (cytosol)
   Genes: WP_006239171.1

Phenylalanine metabolism
1. Phenylacetyl-CoA oxygenase/reductase
   H2 + O2 + Phenylacetyl-CoA -> 1,2-Dihydroxy-1,2-dihydrophenylacetyl-CoA  (cytosol)
   Genes: WP_006239926.1 and WP_006239927.1 and WP_006239928.1 and WP_006239929.1 and WP_040922747.1

Respiration
1. Polyphosphate kinase
   ATP + Diphosphate -> ADP + Inorganic triphosphate  (cytosol)
   Genes: WP_006237448.1

CoA Biosynthesis
1. 4'-Phosphopantothenate:L-cysteine ligase, EC 6.3.2.5
   D-4'-Phosphopantothenate + ATP + L-Cysteine -> N-((R)-4-Phosphopantothenoyl)-L-cysteine + AMP + H+ + Diphosphate  (cytosol)
   Genes: WP_006236670.1

Vitamin B6 metabolism
1. Pyridoxine oxidase, EC 1.4.3.5
   O2 + Pyridoxine -> Hydrogen peroxide + Pyridoxal  (cytosol)
   Genes: WP_085978683.1

Pyridoxine Metabolism
1. Pyridoxal oxidase, EC 1.4.3.5
   2 Hydrogen peroxide + Pyridoxamine -> 2 H2O + Ammonium + 0.5 O2 + Pyridoxal  (cytosol)
   Genes: WP_085978683.1

Raffinose Metabolism
1. Raffinose hydrolyzing enzyme, EC 3.2.1.26
   H2O + Raffinose -> D-Fructose + Melibiose  (cytosol)

Nucleotides
1. Sulfate adenylyltransferase, EC 2.7.7.4
   ATP + H+ + Sulfate -> Adenosine 5'-phosphosulfate + Diphosphate  (cytosol)
   Genes: WP_006237055.1 and WP_006237056.1

Cofactor Metabolism
1. SHCHCS
   Isochorismate + Succinic semialdehyde -> 2-Succinyl-6-hydroxy-2,4-cyclohexadiene-1-carboxylate + Pyruvate  (cytosol)
   Genes: WP_006238113.1
2. SHCHF2
   Fe2+ + Sirohydrochlorin 2 -> 2 H+ + Siroheme  (cytosol)
   Genes: WP_006240380.1

Oxidoreduction of electron transfer metabolites
1. Succinyl-coA reductase (NADPH), EC 1.2.1.76
   H+ + NADPH + Succinyl-CoA <-> CoA + NADP+ + Succinic semialdehyde  (cytosol)
   Genes: WP_006239494.1

Cofactor and Prosthetic Group Metabolism
1. Hydrogen peroxide reductase (thioredoxin), EC 1.11.1.16
   Hydrogen peroxide + Reduced thioredoxin -> 2 H2O + Oxidized thioredoxin  (cytosol)
   Genes: (WP_006239620.1 and WP_040922358.1) or (WP_006239620.1 and WP_085978664.1)

Tryptophan metabolism
1. Tryptophan transaminase, EC 2.6.1.27
   2-Oxoglutarate + L-Tryptophan <-> L-Glutamate + Indolepyruvate  (cytosol)
   Genes: WP_006238471.1

Aminosugar metabolism
1. UDP-N-acetyl-D-glucosamine 2-epimerase (Hydrolysis), EC 5.1.3.7
   H2O + UDP-N-acetyl-D-glucosamine -> N-Acetyl-D-mannosamine + H+ + UDP  (cytosol)
   Genes: WP_006236640.1

Nucleotides and nucleic acids
1. Uricase, EC 1.7.3.3
   2 H2O + O2 + Urate -> Allantoin + CO2 + Hydrogen peroxide  (cytosol)